One subsystem of AGORA2 Bacillus subtilis subsp subtilis str RO NN 1, a genome-scale metabolic model of Bacillus subtilis subsp subtilis str RO NN 1, version 2.01: 4 reactions and 6 genes.

1. (5-Glutamyl)-peptide:amino-acid 5-glutamyltransferase, EC 2.3.2.2
   L-3-Cyanoalanine + L-glutamate + H+ <=> gamma-Glutamyl-beta-cyanoalanine + H2O  (cytosol)
   Genes: I33_RS17395 or I33_RS09630

2. (5-Glutamyl)-peptide:amino-acid 5-glutamyltransferase, EC 2.3.2.2
   L-3-Cyanoalanine + L-glutamate + 2 H+ => gamma-Glutamyl-3-aminopropiononitrile + CO2 + H2O  (cytosol)
   Genes: I33_RS09630 or I33_RS17395

3. Alanyl Aminopeptidase (Cys-Gly), EC 3.4.11.1, 3.4.11.2, 3.4.11.23, 3.4.13.-, 3.4.13.18
   L-cysteinylglycine + H2O => L-cysteine + Glycine  (cytosol)
   Genes: (I33_RS00830 or I33_RS04050) or I33_RS15340 or I33_RS11795

4. Gamma-glutamyltransferase, EC 2.3.2.2
   L-cysteinylglycine + L-glutamate => Reduced glutathione + H2O  (cytosol)
   Genes: I33_RS17395 or I33_RS09630

Subsystem: Glutathione metabolism